S-adenosyl-L-methionine biosynthesis in Phenylobacterium haematophilum

Class: Amino-acid biosynthesis. Proteins placed by automatic annotation (unreviewed entries).

Other members. Genes: GGQ61_003396 (A0A840A553)
